NAD(+) biosynthesis in Hominimerdicola alba SY3

Class: Cofactor biosynthesis. Proteins placed by automatic annotation (unreviewed entries).

Sub-pathway: iminoaspartate from L-aspartate (oxidase route)
Step 1 of 1: L-aspartate oxidase (EC 1.4.3.16). Genes: RASY3_05230 (A0A011UFC4)
  L-aspartate + O2 = iminosuccinate + H2O2 [RHEA:25876]

Sub-pathway: nicotinate D-ribonucleotide from nicotinate
Step 1 of 1: nicotinate phosphoribosyltransferase (EC 6.3.4.21). Genes: RASY3_10530 (A0A011UDT2)
  5-phospho-alpha-D-ribose 1-diphosphate + nicotinate + ATP + H2O = nicotinate beta-D-ribonucleotide + ADP + phosphate + diphosphate [RHEA:36163]

Sub-pathway: quinolinate from iminoaspartate
Step 1 of 1: quinolinate synthase (EC 2.5.1.72). Genes: RASY3_06250 (A0A011V230)
  iminosuccinate + dihydroxyacetone phosphate = quinolinate + phosphate + 2 H2O + H(+) [RHEA:25888]

Sub-pathway: nicotinate D-ribonucleotide from quinolinate
Step 1 of 1: nicotinate-nucleotide diphosphorylase (carboxylating) (EC 2.4.2.19). Genes: RASY3_05225 (A0A011VXM1)
  nicotinate beta-D-ribonucleotide + CO2 + diphosphate = quinolinate + 5-phospho-alpha-D-ribose 1-diphosphate + 2 H(+) [RHEA:12733]

Sub-pathway: deamido-NAD(+) from nicotinate D-ribonucleotide
Step 1 of 1: nicotinate-nucleotide adenylyltransferase (EC 2.7.7.18). Genes: nadD (RASY3_05435, A0A011VXR2)
  nicotinate beta-D-ribonucleotide + ATP + H(+) = deamido-NAD(+) + diphosphate [RHEA:22860]

Sub-pathway: NAD(+) from deamido-NAD(+) (ammonia route)
Step 1 of 1: NAD(+) synthase (EC 6.3.1.5). Genes: RASY3_15465 (A0A011UAV0)
  deamido-NAD(+) + NH4(+) + ATP = AMP + diphosphate + NAD(+) + H(+) [RHEA:21188]
